A KEGG organism pathway
Organism: Thalassotalea nanhaiensis (Prokaryotes > Bacteria > other Gammaproteobacteria > Thalassotalea)
Projected from a reference pathway through KEGG orthologs, so not all of it need apply to this organism.
Only part of this genome's gene assignments is listed here.

[Genes]
- folA (RI845_03920): dihydrofolate reductase [K00287; EC 1.5.1.3]
- mmuM (RI845_14420): homocysteine S-methyltransferase [K00547; EC 2.1.1.10]
- metH (RI845_04635): 5-methyltetrahydrofolate--homocysteine methyltransferase [K00548; EC 2.1.1.13]
- glyA (RI845_04810): glycine hydroxymethyltransferase [K00600; EC 2.1.2.1]

Name of this pathway: Folate transport and metabolism - Thalassotalea nanhaiensis
KEGG pathway tnn04981
Class: Organismal Systems > Digestive system
